MapMan bin: Protein homeostasis > proteolysis > metallopeptidase activities > carboxypeptidase activities
Species: Tripterygium wilfordii
Database: MapMan bin assignment (PLAZA 5.0)
Identifier: 19.4.5.7
Parent bin: Protein homeostasis > proteolysis > metallopeptidase activities
Child terms with annotated genes: Protein homeostasis > proteolysis > metallopeptidase activities > carboxypeptidase activities > M14-class carboxypeptidase (1); Protein homeostasis > proteolysis > metallopeptidase activities > carboxypeptidase activities > M14-class carboxypeptidase (SOL) (1); Protein homeostasis > proteolysis > metallopeptidase activities > carboxypeptidase activities > M28-class carboxypeptidase (4)

Protein homeostasis > proteolysis > metallopeptidase activities > carboxypeptidase activities > M14-class carboxypeptidase (1):
- TWI56G0714

Protein homeostasis > proteolysis > metallopeptidase activities > carboxypeptidase activities > M14-class carboxypeptidase (SOL) (1):
- TWI32G1095

Protein homeostasis > proteolysis > metallopeptidase activities > carboxypeptidase activities > M28-class carboxypeptidase (4):
- TWI34G0559
- TWI15G1196
- TWI77G0852
- TWI36G0373
